L-methionine biosynthesis via de novo pathway in Thermoflavimicrobium dichotomicum

Class: Amino-acid biosynthesis. Proteins placed by automatic annotation (unreviewed entries).

Sub-pathway: L-homoserine from L-aspartate
Step 1 of 3: aspartate kinase (EC 2.7.2.4). Genes: SAMN05421852_10241 (A0A1I3L511), SAMN05421852_10674 (A0A1I3PQI4)
  L-aspartate + ATP = 4-phospho-L-aspartate + ADP [RHEA:23776]
Step 2 of 3: aspartate-semialdehyde dehydrogenase (EC 1.2.1.11). Genes: asd (SAMN05421852_10673, A0A1I3PQ91)
  L-aspartate 4-semialdehyde + phosphate + NADP(+) = 4-phospho-L-aspartate + NADPH + H(+) [RHEA:24284]
Step 3 of 3: homoserine dehydrogenase (EC 1.1.1.3). Genes: SAMN05421852_106168 (A0A1I3PYT5), SAMN05421852_11342 (A0A1I3SHK6)
  L-homoserine + NADP(+) = L-aspartate 4-semialdehyde + NADPH + H(+) [RHEA:15761]

Sub-pathway: L-methionine from L-homocysteine (MetH route)
Step 1 of 1: methionine synthase (EC 2.1.1.13). Genes: SAMN05421852_11343 (A0A1I3SKF8)
  (6S)-5-methyl-5,6,7,8-tetrahydrofolate + L-homocysteine = (6S)-5,6,7,8-tetrahydrofolate + L-methionine [RHEA:11172]

Sub-pathway: O-acetyl-L-homoserine from L-homoserine
Step 1 of 1: homoserine O-acetyltransferase (EC 2.3.1.31). Genes: metXA (SAMN05421852_11341, A0A1I3SHF0)
  L-homoserine + acetyl-CoA = O-acetyl-L-homoserine + CoA [RHEA:13701]
